FMN biosynthesis in Deinococcus marmoris

Class: Cofactor biosynthesis. Proteins placed by automatic annotation (unreviewed entries).

Sub-pathway: FMN from riboflavin (ATP route)
Step 1 of 1: riboflavin kinase (EC 2.7.1.26); FAD synthase (EC 2.7.7.2). Genes: BOO71_0001156 (A0A1U7P489)
  riboflavin + ATP = FMN + ADP + H(+) [RHEA:14357]
  FMN + ATP + H(+) = FAD + diphosphate [RHEA:17237]
